Organism: Aequorivita ciconiae. Proteins placed by automatic annotation (unreviewed entries).

Other members. Genes: EI546_15830 (A0A410G731)

Pathway: GDP-alpha-D-mannose biosynthesis (nucleotide-sugar biosynthesis) in Aequorivita ciconiae.
